L-lysine biosynthesis via DAP pathway in Gossypium hirsutum

Class: Amino-acid biosynthesis. Proteins placed by automatic annotation (unreviewed entries).

Sub-pathway: (S)-tetrahydrodipicolinate from L-aspartate
Step 1 of 4: aspartate kinase (EC 2.7.2.4). Genes: LOC107912377 (A0A1U8K0E3), LOC107924660 (A0A1U8L7W6), LOC107934909 (A0A1U8M837), LOC107935849 (A0A1U8MAT9)
  L-aspartate + ATP = 4-phospho-L-aspartate + ADP [RHEA:23776]
Step 1 of 4: aspartate kinase (EC 2.7.2.4); homoserine dehydrogenase (EC 1.1.1.3). Genes: LOC107909137 (A0A1U8JUW6), LOC107928365 (A0A1U8LKE8)
  L-aspartate + ATP = 4-phospho-L-aspartate + ADP [RHEA:23776]
  L-homoserine + NADP(+) = L-aspartate 4-semialdehyde + NADPH + H(+) [RHEA:15761]
Step 2 of 4: aspartate-semialdehyde dehydrogenase (EC 1.2.1.11). Genes: LOC107913502 (A0A1U8K511), LOC107920710 (A0A1U8KUB5), LOC107938728 (A0A1U8MPK4)
  L-aspartate 4-semialdehyde + phosphate + NADP(+) = 4-phospho-L-aspartate + NADPH + H(+) [RHEA:24284]
Step 3 of 4: 4-hydroxy-tetrahydrodipicolinate synthase (EC 4.3.3.7). Genes: LOC107900865 (A0A1U8J1J6), LOC107945622 (A0A1U8NBI7)
  L-aspartate 4-semialdehyde + pyruvate = (2S,4S)-4-hydroxy-2,3,4,5-tetrahydrodipicolinate + H2O + H(+) [RHEA:34171]

Sub-pathway: DL-2,6-diaminopimelate from LL-2,6-diaminopimelate
Step 1 of 1: diaminopimelate epimerase (EC 5.1.1.7). Genes: LOC107899279 (A0A1U8IQQ3), LOC107948874 (A0A1U8NM86)
  (2S,6S)-2,6-diaminopimelate = meso-2,6-diaminopimelate [RHEA:15393]
